Trehalose biosynthesis in Streptomyces seoulensis

Class: Glycan biosynthesis. Proteins placed by automatic annotation (unreviewed entries).

Member: trehalose-phosphatase (EC 3.1.3.12). Genes: otsB (D0Z67_12975, A0A4P6TXA4)
  alpha,alpha-trehalose 6-phosphate + H2O = alpha,alpha-trehalose + phosphate [RHEA:23420]
Other members. Genes: treZ (D0Z67_23185, A0A4P6TZG0)
